Pyrimidine metabolism - Cronobacter malonaticus LMG 23826
KEGG pathway cmj00240
Organism: Cronobacter malonaticus LMG 23826 (Prokaryotes > Bacteria > Enterobacteria > Cronobacter)
Genes are placed on KEGG's reference pathway by orthology. The organism may not use every step.
Class: Metabolism > Nucleotide metabolism

## De novo pyrimidine biosynthesis, glutamine (+ PRPP) => UMP (module M00051, complete in this genome)
1. L-Glutamine => Carbamoyl phosphate. 2 ATP + L-Glutamine + HCO3- + H2O <=> 2 ADP + Orthophosphate + L-Glutamate + Carbamoyl phosphate (R00575, EC 6.3.5.5). Catalysed by carbamoyl-phosphate synthase large subunit: carB (AFK66_016360); carbamoyl-phosphate synthase small subunit: AFK66_016365.
2. Carbamoyl phosphate => N-Carbamoyl-L-aspartate. Carbamoyl phosphate + L-Aspartate <=> Orthophosphate + N-Carbamoyl-L-aspartate (R01397, EC 2.1.3.2). Catalysed by aspartate carbamoyltransferase catalytic subunit: AFK66_017215; aspartate carbamoyltransferase regulatory subunit: AFK66_017220.
3. N-Carbamoyl-L-aspartate <=> (S)-Dihydroorotate. (S)-Dihydroorotate + H2O <=> N-Carbamoyl-L-aspartate (R01993, EC 3.5.2.3). Catalysed by dihydroorotase: AFK66_002810, AFK66_012170.
4. (S)-Dihydroorotate <=> Orotate. (S)-Dihydroorotate + Quinone <=> Orotate + Hydroquinone (R01868, EC 1.3.5.2). Catalysed by dihydroorotate dehydrogenase: AFK66_012550.
5. Orotate + 5-Phospho-alpha-D-ribose 1-diphosphate <=> Orotidine 5'-phosphate. Orotidine 5'-phosphate + Diphosphate <=> Orotate + 5-Phospho-alpha-D-ribose 1-diphosphate (R01870, EC 2.4.2.10). Catalysed by orotate phosphoribosyltransferase: pyrE (AFK66_000340).
6. Orotidine 5'-phosphate => UMP. Orotidine 5'-phosphate <=> UMP + CO2 (R00965, EC 4.1.1.23). Catalysed by orotidine-5'-phosphate decarboxylase: AFK66_008545.

## Pyrimidine deoxyribonucleotide biosynthesis, UDP => dTTP (module M00938, complete in this genome)
1. UDP => dUDP. dUDP + Thioredoxin disulfide + H2O <=> Thioredoxin + UDP (R02018, EC 1.17.4.1). Catalysed by ribonucleoside-diphosphate reductase alpha chain: AFK66_004070, AFK66_006225; ribonucleoside-diphosphate reductase beta chain: AFK66_004065, AFK66_006220.
2. dUDP <=> dUTP. ATP + dUDP <=> ADP + dUTP (R02331, EC 2.7.4.6). Catalysed by nucleoside-diphosphate kinase: AFK66_004650.
3. dUTP => dUMP. dUTP + H2O <=> dUMP + Diphosphate (R02100, EC 3.6.1.23). Catalysed by dUTP diphosphatase: AFK66_000350.
4. dUMP => dTMP. dUMP + 5,10-Methylenetetrahydrofolate <=> Dihydrofolate + dTMP (R02101, EC 2.1.1.45). Catalysed by thymidylate synthase: AFK66_003580.
5. dTMP => dTDP. ATP + dTMP <=> ADP + dTDP (R02094, EC 2.7.4.9). Catalysed by dTMP kinase: AFK66_011980.
6. dTDP <=> dTTP. ATP + dTDP <=> ADP + dTTP (R02093, EC 2.7.4.6). Catalysed by nucleoside-diphosphate kinase: AFK66_004650.

## Pyrimidine ribonucleotide biosynthesis, UMP => UDP/UTP,CDP/CTP (module M00052, complete in this genome)
1. UMP <=> UDP. ATP + UMP <=> ADP + UDP (R00158, EC 2.7.4.22). Catalysed by uridylate kinase: AFK66_015720.
2. UDP <=> UTP. ATP + UDP <=> ADP + UTP (R00156, EC 2.7.4.6). Catalysed by nucleoside-diphosphate kinase: AFK66_004650.
3. UTP => CTP. ATP + UTP + Ammonia <=> ADP + Orthophosphate + CTP (R00571, EC 6.3.4.2). Catalysed by CTP synthase: pyrG (AFK66_003750). Alternatively: ATP + UTP + L-Glutamine + H2O <=> ADP + Orthophosphate + CTP + L-Glutamate (R00573, EC 6.3.4.2). Catalysed by CTP synthase: pyrG.
4. CTP <=> CDP. ATP + CDP <=> ADP + CTP (R00570, EC 2.7.4.6). Catalysed by nucleoside-diphosphate kinase: AFK66_004650.

## Deoxyribonucleotide biosynthesis, ADP/GDP/CDP/UDP => dATP/dGTP/dCTP/dUTP (module M00053, complete in this genome)
1. ADP => dADP. dADP + Thioredoxin disulfide + H2O <=> Thioredoxin + ADP (R02017, EC 1.17.4.1). Catalysed by ribonucleoside-diphosphate reductase alpha chain: AFK66_004070, AFK66_006225; ribonucleoside-diphosphate reductase beta chain: AFK66_004065, AFK66_006220.
2. dADP => dATP. ATP + dADP <=> ADP + dATP (R01137, EC 2.7.4.6). Catalysed by nucleoside-diphosphate kinase: AFK66_004650.
3. New starting compound: GDP => dGDP. dGDP + Thioredoxin disulfide + H2O <=> GDP + Thioredoxin (R02019, EC 1.17.4.1). Catalysed by ribonucleoside-diphosphate reductase alpha chain: AFK66_004070, AFK66_006225; ribonucleoside-diphosphate reductase beta chain: AFK66_004065, AFK66_006220.
4. dGDP => dGTP. ATP + dGDP <=> ADP + dGTP (R01857, EC 2.7.4.6). Catalysed by nucleoside-diphosphate kinase: AFK66_004650.
5. New starting compound: CDP => dCDP. dCDP + Thioredoxin disulfide + H2O <=> Thioredoxin + CDP (R02024, EC 1.17.4.1). Catalysed by ribonucleoside-diphosphate reductase alpha chain: AFK66_004070, AFK66_006225; ribonucleoside-diphosphate reductase beta chain: AFK66_004065, AFK66_006220.
6. dCDP <=> dCTP. ATP + dCDP <=> ADP + dCTP (R02326, EC 2.7.4.6). Catalysed by nucleoside-diphosphate kinase: AFK66_004650.
7. New starting compound: UDP => dUDP. Reaction R02018 (AFK66_004070, AFK66_006225, AFK66_004065, AFK66_006220), as in step 1 of module M00938.
8. dUDP <=> dUTP. Reaction R02331 (AFK66_004650), as in step 2 of module M00938.

## Further reactions
  Uracil => (Z)-3-Ureidoacrylate peracid. Uracil + Reduced FMN + Oxygen <=> (Z)-3-Ureidoacrylate peracid + FMN (R09936, EC 1.14.99.46). Catalysed by flavin reductase: AFK66_012375.
  Uracil => UMP. UMP + Diphosphate <=> Uracil + 5-Phospho-alpha-D-ribose 1-diphosphate (R00966, EC 2.4.2.9). Catalysed by uracil phosphoribosyltransferase: upp (AFK66_004755).
  UMP => Uridine. UMP + H2O <=> Uridine + Orthophosphate (R00963, EC 3.1.3.5, 3.1.3.-). Catalysed by 5'-nucleotidase: AFK66_013770; 5'/3'-nucleotidase: surE (AFK66_003860); pyrimidine 5'-nucleotidase: AFK66_016740; 5'-nucleotidase / UDP-sugar diphosphatase: ushA (AFK66_014345).
  Uridine => UMP. ATP + Uridine <=> ADP + UMP (R00964, EC 2.7.1.48). Catalysed by uridine kinase: AFK66_006765.
  UMP => Uracil. UMP + H2O <=> Uracil + D-Ribose 5-phosphate (R12955, EC 3.2.2.10). Catalysed by pyrimidine/purine-5'-nucleotide nucleosidase: AFK66_003700.
  Uridine => UMP. UTP + Uridine <=> UDP + UMP (R00967). Catalysed by uridine kinase: AFK66_006765.
  Uridine => UMP. GTP + Uridine <=> GDP + UMP (R00968, EC 2.7.1.48). Catalysed by uridine kinase: AFK66_006765.
  Uridine => UMP. ITP + Uridine <=> IDP + UMP (R00970). Catalysed by uridine kinase: AFK66_006765.
  Uridine => Uracil. Uridine + H2O <=> Uracil + D-Ribose (R01080, EC 3.2.2.3, 3.2.2.8). Catalysed by non-specific riboncleoside hydrolase: AFK66_016410.
  Uridine <=> Uracil. Uridine + Orthophosphate <=> Uracil + alpha-D-Ribose 1-phosphate (R01876, EC 2.4.2.2, 2.4.2.3). Catalysed by uridine phosphorylase: AFK66_018630; purine/pyrimidine-nucleoside phosphorylase: AFK66_014895.
  Uridine => UMP. dGTP + Uridine <=> dGDP + UMP (R01880). Catalysed by uridine kinase: AFK66_006765.
  Uridine => UMP. dTTP + Uridine <=> dTDP + UMP (R02097). Catalysed by uridine kinase: AFK66_006765.
  Uridine => UMP. dCTP + Uridine <=> dCDP + UMP (R02327). Catalysed by uridine kinase: AFK66_006765.
  Uridine => UMP. dUTP + Uridine <=> dUDP + UMP (R02332). Catalysed by uridine kinase: AFK66_006765.
  dUMP => dUDP. ATP + dUMP <=> ADP + dUDP (R02098, EC 2.7.4.9). Catalysed by dTMP kinase: AFK66_011980.
  dUMP => Deoxyuridine. dUMP + H2O <=> Deoxyuridine + Orthophosphate (R02102, EC 3.1.3.5, 3.1.3.89, 3.1.3.-). Catalysed by 5'-nucleotidase: AFK66_013770; 5'/3'-nucleotidase: surE; 5'-deoxynucleotidase: AFK66_006040; pyrimidine 5'-nucleotidase: AFK66_016740; 5'-nucleotidase / UDP-sugar diphosphatase: ushA.
  Deoxyuridine => dUMP. ATP + Deoxyuridine <=> ADP + dUMP (R02099, EC 2.7.1.21). Catalysed by thymidine kinase: AFK66_008345.
  Deoxyuridine <=> Uracil. Deoxyuridine + Orthophosphate <=> Uracil + 2-Deoxy-D-ribose 1-phosphate (R02484, EC 2.4.2.3, 2.4.2.4). Catalysed by uridine phosphorylase: AFK66_018630; thymidine phosphorylase: AFK66_016705.
  dTMP => Thymidine. dTMP + H2O <=> Thymidine + Orthophosphate (R01569, EC 3.1.3.5, 3.1.3.89, 3.1.3.-). Catalysed by 5'-nucleotidase: AFK66_013770; 5'/3'-nucleotidase: surE; 5'-deoxynucleotidase: AFK66_006040; pyrimidine 5'-nucleotidase: AFK66_016740; 5'-nucleotidase / UDP-sugar diphosphatase: ushA.
  Thymidine => dTMP. ATP + Thymidine <=> ADP + dTMP (R01567, EC 2.7.1.21). Catalysed by thymidine kinase: AFK66_008345.
  dTMP => Thymine. dTMP + H2O <=> Thymine + 2-Deoxy-D-ribose 1-phosphate (R12956, EC 3.2.2.10). Catalysed by pyrimidine/purine-5'-nucleotide nucleosidase: AFK66_003700.
  Thymidine <=> Thymine + 2-Deoxy-D-ribose 1-phosphate. Thymidine + Orthophosphate <=> Thymine + 2-Deoxy-D-ribose 1-phosphate (R01570, EC 2.4.2.2, 2.4.2.4). Catalysed by thymidine phosphorylase: AFK66_016705; purine/pyrimidine-nucleoside phosphorylase: AFK66_014895.
  dTTP => dTMP. dTTP + H2O <=> dTMP + Diphosphate (R11323, EC 3.6.1.9, 3.6.1.-). Catalysed by nucleoside triphosphate diphosphatase: mazG (AFK66_003745); nucleoside triphosphate pyrophosphatase: AFK66_018170.
  UTP => UMP. UTP + H2O <=> UMP + Diphosphate (R00662, EC 3.6.1.9, 3.6.1.-). Catalysed by nucleoside triphosphate diphosphatase: mazG; nucleoside triphosphate pyrophosphatase: AFK66_018170; UTP pyrophosphatase: AFK66_017495.
  UTP => dUTP. UTP + Formate <=> dUTP + CO2 + H2O (R11635, EC 1.1.98.6). Catalysed by ribonucleoside-triphosphate reductase (formate): AFK66_002845.
  CTP => CMP. CTP + H2O <=> CMP + Diphosphate (R00515, EC 3.6.1.65, 3.6.1.9, 3.6.1.-). Catalysed by nucleoside triphosphate diphosphatase: mazG; nucleoside triphosphate pyrophosphatase: AFK66_018170; (d)CTP diphosphatase: AFK66_011285.
  CMP => Cytosine. CMP + H2O <=> Cytosine + D-Ribose 5-phosphate (R00510, EC 3.2.2.10). Catalysed by pyrimidine/purine-5'-nucleotide nucleosidase: AFK66_003700.
  Cytosine => Uracil. Cytosine + H2O <=> Uracil + Ammonia (R00974, EC 3.5.4.1). Catalysed by cytosine/creatinine deaminase: AFK66_016870.
  Cytosine <=> Cytidine. Cytidine + Orthophosphate <=> Cytosine + alpha-D-Ribose 1-phosphate (R02296, EC 2.4.2.2). Catalysed by purine/pyrimidine-nucleoside phosphorylase: AFK66_014895.
  Cytidine => CMP. ATP + Cytidine <=> ADP + CMP (R00513, EC 2.7.1.48). Catalysed by uridine kinase: AFK66_006765.
  CMP => Cytidine. CMP + H2O <=> Cytidine + Orthophosphate (R00511, EC 3.1.3.5, 3.1.3.-). Catalysed by 5'-nucleotidase: AFK66_013770; 5'/3'-nucleotidase: surE; pyrimidine 5'-nucleotidase: AFK66_016740; 5'-nucleotidase / UDP-sugar diphosphatase: ushA.
  Cytidine => CMP. UTP + Cytidine <=> UDP + CMP (R00516). Catalysed by uridine kinase: AFK66_006765.
  CMP <=> CDP. ATP + CMP <=> ADP + CDP (R00512, EC 2.7.4.25). Catalysed by CMP/dCMP kinase: cmk (AFK66_012700).
  dCTP => dCMP. dCTP + H2O <=> dCMP + Diphosphate (R01668, EC 3.6.1.65). Catalysed by (d)CTP diphosphatase: AFK66_011285.
  dCMP => Deoxycytidine. dCMP + H2O <=> Deoxycytidine + Orthophosphate (R01664, EC 3.1.3.5, 3.1.3.89, 3.1.3.-). Catalysed by 5'-nucleotidase: AFK66_013770; 5'/3'-nucleotidase: surE; 5'-deoxynucleotidase: AFK66_006040; pyrimidine 5'-nucleotidase: AFK66_016740; 5'-nucleotidase / UDP-sugar diphosphatase: ushA.
  dCMP <=> dCDP. ATP + dCMP <=> ADP + dCDP (R01665, EC 2.7.4.25). Catalysed by CMP/dCMP kinase: cmk.
  2'-Deoxy-5-hydroxymethylcytidine-5'-diphosphate => 2'-Deoxy-5-hydroxymethylcytidine-5'-triphosphate. 2'-Deoxy-5-hydroxymethylcytidine-5'-diphosphate + ATP <=> 2'-Deoxy-5-hydroxymethylcytidine-5'-triphosphate + ADP (R00139, EC 2.7.4.6). Catalysed by nucleoside-diphosphate kinase: AFK66_004650.
  Deoxycytidine => Deoxyuridine. Deoxycytidine + H2O <=> Deoxyuridine + Ammonia (R02485, EC 3.5.4.5). Catalysed by cytidine deaminase: AFK66_006500.
  dCTP => dUTP. dCTP + H2O <=> dUTP + Ammonia (R02325, EC 3.5.4.13). Catalysed by dCTP deaminase: AFK66_006770.
  Cytidine => CMP. GTP + Cytidine <=> GDP + CMP (R00517, EC 2.7.1.48). Catalysed by uridine kinase: AFK66_006765.
  Cytidine => CMP. dATP + Cytidine <=> dADP + CMP (R01548). Catalysed by uridine kinase: AFK66_006765.
  Cytidine => Uridine. Cytidine + H2O <=> Uridine + Ammonia (R01878, EC 3.5.4.5). Catalysed by cytidine deaminase: AFK66_006500.
  Cytidine => CMP. dGTP + Cytidine <=> dGDP + CMP (R02091). Catalysed by uridine kinase: AFK66_006765.
  Cytidine => Cytosine. Cytidine + H2O <=> Cytosine + D-Ribose (R02137, EC 3.2.2.8). Catalysed by non-specific riboncleoside hydrolase: AFK66_016410.
  Cytidine => CMP. dCTP + Cytidine <=> dCDP + CMP (R02371). Catalysed by uridine kinase: AFK66_006765.
  Cytidine => CMP. dUTP + Cytidine <=> dUDP + CMP (R02372). Catalysed by uridine kinase: AFK66_006765.
  CTP => dCTP. CTP + Formate <=> dCTP + CO2 + H2O (R11636, EC 1.1.98.6). Catalysed by ribonucleoside-triphosphate reductase (formate): AFK66_002845.
  5-Methylcytosine => Thymine. 5-Methylcytosine + H2O <=> Thymine + Ammonia (R01411, EC 3.5.4.1). Catalysed by cytosine/creatinine deaminase: AFK66_016870.
  2',3'-Cyclic UMP => 3'-UMP. 2',3'-Cyclic UMP + H2O <=> 3'-UMP (R03538, EC 3.1.4.16). Catalysed by 2',3'-cyclic-nucleotide 2'-phosphodiesterase / 3'-nucleotidase: cpdB (AFK66_002630).
  3'-UMP => Uridine. 3'-UMP + H2O <=> Uridine + Orthophosphate (R01877, EC 3.1.3.6). Catalysed by 2',3'-cyclic-nucleotide 2'-phosphodiesterase / 3'-nucleotidase: cpdB; 5'/3'-nucleotidase: surE.
  2',3'-Cyclic CMP => 3'-CMP. 2',3'-Cyclic CMP + H2O <=> 3'-CMP (R03929, EC 3.1.4.16). Catalysed by 2',3'-cyclic-nucleotide 2'-phosphodiesterase / 3'-nucleotidase: cpdB.
  3'-CMP => Cytidine. 3'-CMP + H2O <=> Cytidine + Orthophosphate (R02370, EC 3.1.3.6). Catalysed by 2',3'-cyclic-nucleotide 2'-phosphodiesterase / 3'-nucleotidase: cpdB; 5'/3'-nucleotidase: surE.

## Other genes on the map
  AFK66_012350: pyrimidine utilization protein
  AFK66_012355: pyrimidine utilization protein
  AFK66_012360: pyrimidine utilization protein

## Modules complete in this genome
  De novo pyrimidine biosynthesis, glutamine (+ PRPP) => UMP (M00051)
  Pyrimidine ribonucleotide biosynthesis, UMP => UDP/UTP,CDP/CTP (M00052)
  Deoxyribonucleotide biosynthesis, ADP/GDP/CDP/UDP => dATP/dGTP/dCTP/dUTP (M00053)
  Pyrimidine deoxyribonucleotide biosynthesis, UDP => dTTP (M00938)
